# Lipid metabolism > lipid degradation > fatty acid degradation > alternative beta-oxidation > monofunctional enoyl-CoA hydratase

Organism: Beta vulgaris
Source: MapMan bin assignment (PLAZA 5.0)

Genes assigned to this bin (1):
- EL10Ac1g02028

Identifier: 5.7.3.3.1
Parent bin: Lipid metabolism > lipid degradation > fatty acid degradation > alternative beta-oxidation
